PHAs Metabolism in Frankia symbiont of Datisca glomerata 4085684
Subsystem of EMBL GEMs Frankia symbiont of Datisca glomerata 4085684, a genome-scale metabolic model of Frankia symbiont of Datisca glomerata 4085684. It holds 4 reactions and 1 gene.
The model file names no subsystems; reactions are grouped by the subsystem or pathway that their identifiers have in BiGG, VMH, KEGG or MetaCyc, so a group may be only a fragment of its pathway.

- (R)-3-Hydroxydodecanoyl-[acyl-carrier protein] + CoA <-> Acyl carrier protein + (R)-3-Hydroxydodecanoyl-CoA in the cytosol. 3 Hydroxyacyl ACPCoA Transacylase, no gene assigned.
- (R)-3-Hydroxytetradecanoyl-[acyl-carrier protein] + CoA <-> Acyl carrier protein + (R)-3-hydroxytetradecanoyl-coa in the cytosol. 3 Hydroxyacyl ACPCoA Transacylase, no gene assigned.
- 3-Oxotetradecanoyl-CoA + H+ + NADPH <-> NADP+ + (R)-3-hydroxytetradecanoyl-coa in the cytosol. 3R  3 Hydroxyacyl CoANADP oxidoreductase (EC 1.1.1.36), encoded by WP_013872142.1.
- 3-Oxododecanoyl-CoA + H+ + NADPH <-> NADP+ + (R)-3-Hydroxydodecanoyl-CoA in the cytosol. R  Hydroxyacyl CoANADP oxidoreductase, encoded by WP_013872142.1.